# Vancomycin resistance - Oscillibacter hominis
KEGG pathway ohi01502
Organism: Oscillibacter hominis (Prokaryotes > Bacteria > Clostridia > Oscillibacter)
The steps and any description are KEGG's general ones. This genome's genes are matched to them by orthology.
Only part of this genome's gene assignments is listed here.
Class: Human Diseases > Drug resistance: antimicrobial

Genes:
- alr (H8790_06810): alanine racemase [K01775; EC 5.1.1.1]
- alr (H8790_07090): alanine racemase [K01775; EC 5.1.1.1]
- H8790_04620: UDP-N-acetylmuramoyl-tripeptide--D-alanyl-D-alanine ligase [K01929; EC 6.3.2.10]
- murG (H8790_09205): UDP-N-acetylglucosamine--N-acetylmuramyl-(pentapeptide) pyrophosphoryl-undecaprenol N-acetylglucosamine transferase [K02563; EC 2.4.1.227]
- H8790_07285: M15 family metallopeptidase [K07260; EC 3.4.17.14]
